Mitochondrial pyruvate metabolism

Organism: Zoysia japonica
Source: Plant Reactome R-ZJA-1119351; GO: pyruvate catabolic process (GO:0042867)

Inferred computationally, by protein orthology, from the curated rice pathway; names of forms and residue numbers follow that pathway's proteins.

Part of: Generation of precursor metabolites and energy

Steps:

Step 1: pyruvate + CoA-SH + NAD+ => acetyl-CoA + CO2 + NADH + H+
Equation: PYR + CoA-SH + NAD+ → Ac-CoA + CO2 + NADH + H+
Compartment: mitochondrial matrix
Enzyme or catalyst: PDH complex, obsolete pyruvate dehydrogenase activity
Where:
  PYR = pyruvate
  CoA-SH = coenzyme A(4-)
  Ac-CoA = acetyl-CoA(4-)
  PDH complex = complex of 12 LPD E3:FAD complex, 20 PDH E1 heterotetramer, 20 PDH E2 trimer
  LPD E3:FAD complex = complex of FAD, LPDE3
  LPDE3 = any of Homologues of LPDE3-1 (LOC_OS01G22520.1), Homologues of LPDE3-2 (LOC_OS05G06750.1)
  Homologues of LPDE3-1 (LOC_OS01G22520.1) = any of LPDE3-1 (LOC_OS01G22520.1) (Zjn_sc00005.1.g01570.1.sm.mkhc), LPDE3-1 (LOC_OS01G22520.1) (Zjn_sc00016.1.g03830.1.sm.mkhc)
  Homologues of LPDE3-2 (LOC_OS05G06750.1) = any of LPDE3-2 (LOC_OS05G06750.1) (Zjn_sc00005.1.g01570.1.sm.mkhc), LPDE3-2 (LOC_OS05G06750.1) (Zjn_sc00016.1.g03830.1.sm.mkhc)
  PDH E1 heterotetramer = complex of 2 Ghost homologue of PDHE1A, 2 Ghost homologue of PDHE1B, 2 FAD
  PDH E2 trimer = complex of 3 Ghost homologue of PDHE2
Leads on, in another pathway, to: oxaloacetate + acetyl-CoA + H2O => citrate + CoA-SH (in TCA cycle (plant))

Members (2): Zjn_sc00005.1.g01570.1.sm.mkhc, Zjn_sc00016.1.g03830.1.sm.mkhc